EMBL GEMs Streptomyces melanosporofaciens DSM 40318: Fructose and mannose metabolism
Organism: Streptomyces melanosporofaciens DSM 40318
4 reactions and 10 genes.
The model file names no subsystems; reactions are grouped by the subsystem or pathway that their identifiers have in BiGG, VMH, KEGG or MetaCyc, so a group may be only a fragment of its pathway.

1. D Fructose 1 phosphate D glyceraldehyde 3 phosphate lyase (FBA2), EC 4.1.2.13
   D-Fructose 1-phosphate <-> Dihydroxyacetone phosphate + D-Glyceraldehyde  (cytosol)
   Genes: WP_059144588.1 or WP_093467783.1

2. Mannose 1 phosphate guanylyltransferase (MAN1PT), EC 2.7.7.13
   GTP + H+ + D-Mannose 1-phosphate -> GDP-D-mannose + Diphosphate  (cytosol)
   Genes: WP_014056048.1 or WP_093462329.1 or WP_093468924.1 or WP_093470350.1

3. L-rhamnose transport via proton symport (RMNt)
   H+ [extracellular space] + L-Rhamnose [extracellular space] -> H+ [cytosol] + L-Rhamnose [cytosol]

4. D sorbitol dehydrogenase  D fructose producing (SBTD_D2), EC 1.1.1.15
   NAD+ + D-Sorbitol -> D-Fructose + H+ + NADH  (cytosol)
   Genes: WP_059146081.1 or WP_093459662.1 or WP_093468531.1 or WP_093468533.1